# Phenylalanine, tyrosine and tryptophan biosynthesis - Stappia indica
KEGG pathway siw00400
Organism: Stappia indica (Prokaryotes > Bacteria > Alphaproteobacteria > Stappia)
Derived from the reference map by orthology, which does not show that the pathway is active here.
Class: Metabolism > Amino acid metabolism

## Shikimate pathway, phosphoenolpyruvate + erythrose-4P => chorismate (module M00022, complete in this genome)
(1) Phosphoenolpyruvate + D-Erythrose 4-phosphate => 2-Dehydro-3-deoxy-D-arabino-heptonate 7-phosphate. Phosphoenolpyruvate + D-Erythrose 4-phosphate + H2O <=> 2-Dehydro-3-deoxy-D-arabino-heptonate 7-phosphate + Orthophosphate (R01826, EC 2.5.1.54). Catalysed by 3-deoxy-7-phosphoheptulonate synthase: GH266_02515.
(2) 2-Dehydro-3-deoxy-D-arabino-heptonate 7-phosphate => 3-Dehydroquinate. 2-Dehydro-3-deoxy-D-arabino-heptonate 7-phosphate <=> 3-Dehydroquinate + Orthophosphate (R03083, EC 4.2.3.4). Catalysed by 3-dehydroquinate synthase: GH266_13045.
(3) 3-Dehydroquinate <=> 3-Dehydroshikimate. 3-Dehydroquinate <=> 3-Dehydroshikimate + H2O (R03084, EC 4.2.1.10). Catalysed by 3-dehydroquinate dehydratase II: aroQ (GH266_03140), GH266_20460.
(4) 3-Dehydroshikimate <=> Shikimate. Shikimate + NADP+ <=> 3-Dehydroshikimate + NADPH + H+ (R02413, EC 1.1.1.25). Catalysed by shikimate dehydrogenase: GH266_13260.
(5) Shikimate => Shikimate 3-phosphate. ATP + Shikimate <=> ADP + Shikimate 3-phosphate (R02412, EC 2.7.1.71). Catalysed by shikimate kinase: GH266_13040.
(6) Shikimate 3-phosphate <=> 5-O-(1-Carboxyvinyl)-3-phosphoshikimate. Phosphoenolpyruvate + Shikimate 3-phosphate <=> Orthophosphate + 5-O-(1-Carboxyvinyl)-3-phosphoshikimate (R03460, EC 2.5.1.19). Catalysed by 3-phosphoshikimate 1-carboxyvinyltransferase: aroA (GH266_15770).
(7) 5-O-(1-Carboxyvinyl)-3-phosphoshikimate => Chorismate. 5-O-(1-Carboxyvinyl)-3-phosphoshikimate <=> Chorismate + Orthophosphate (R01714, EC 4.2.3.5). Catalysed by chorismate synthase: aroC (GH266_18765).

## Tryptophan biosynthesis, chorismate => tryptophan (module M00023, complete in this genome)
(1) Chorismate => Anthranilate. Chorismate + Ammonia <=> Anthranilate + Pyruvate + H2O (R00985, EC 4.1.3.27). Catalysed by anthranilate synthase: GH266_21650. Alternatively: Chorismate + L-Glutamine <=> Anthranilate + Pyruvate + L-Glutamate (R00986, EC 4.1.3.27). Catalysed by anthranilate synthase: GH266_21650.
(2) Anthranilate <=> N-(5-Phospho-D-ribosyl)anthranilate. N-(5-Phospho-D-ribosyl)anthranilate + Diphosphate <=> Anthranilate + 5-Phospho-alpha-D-ribose 1-diphosphate (R01073, EC 2.4.2.18). Catalysed by anthranilate phosphoribosyltransferase: trpD (GH266_01675).
(3) N-(5-Phospho-D-ribosyl)anthranilate <=> 1-(2-Carboxyphenylamino)-1-deoxy-D-ribulose 5-phosphate (R03509, EC 5.3.1.24). Catalysed by phosphoribosylanthranilate isomerase: GH266_13335.
(4) 1-(2-Carboxyphenylamino)-1-deoxy-D-ribulose 5-phosphate <=> Indoleglycerol phosphate. 1-(2-Carboxyphenylamino)-1-deoxy-D-ribulose 5-phosphate <=> Indoleglycerol phosphate + CO2 + H2O (R03508, EC 4.1.1.48). Catalysed by indole-3-glycerol phosphate synthase: trpC (GH266_01680).
(5) Indoleglycerol phosphate <=> L-Tryptophan. L-Serine + Indoleglycerol phosphate <=> L-Tryptophan + D-Glyceraldehyde 3-phosphate + H2O (R02722, EC 4.2.1.20). Catalysed by tryptophan synthase alpha chain: GH266_13635; tryptophan synthase beta chain: trpB (GH266_13340).

## Phenylalanine biosynthesis, chorismate => phenylpyruvate => phenylalanine (module M00024, partly present)
(1) Chorismate <=> Prephenate (R01715, EC 5.4.99.5). Catalysed by chorismate mutase: GH266_11660.
(2) Prephenate => Phenylpyruvate. Prephenate <=> Phenylpyruvate + H2O + CO2 (R01373, EC 4.2.1.51). Catalysed by prephenate dehydratase: GH266_15285.
(3) Phenylpyruvate <=> L-Phenylalanine. L-Phenylalanine + 2-Oxoglutarate <=> Phenylpyruvate + L-Glutamate (R00694, EC 2.6.1.1, 2.6.1.9). Catalysed by aspartate aminotransferase: GH266_07290, GH266_14270; histidinol-phosphate aminotransferase: GH266_11990.

## Further reactions
  Prephenate <=> 3-(4-Hydroxyphenyl)pyruvate. Prephenate + NAD+ <=> 3-(4-Hydroxyphenyl)pyruvate + CO2 + NADH + H+ (R01728, EC 1.3.1.12). Catalysed by cyclohexadieny/prephenate dehydrogenase: GH266_11985.
  3-(4-Hydroxyphenyl)pyruvate <=> L-Tyrosine. L-Tyrosine + 2-Oxoglutarate <=> 3-(4-Hydroxyphenyl)pyruvate + L-Glutamate (R00734, EC 2.6.1.1, 2.6.1.9). Catalysed by aspartate aminotransferase: GH266_07290, GH266_14270; histidinol-phosphate aminotransferase: GH266_11990.
  L-Arogenate => L-Tyrosine. L-Arogenate + NAD+ <=> L-Tyrosine + CO2 + NADH + H+ (R00732, EC 1.3.1.43). Catalysed by cyclohexadieny/prephenate dehydrogenase: GH266_11985.
  L-Arogenate => L-Phenylalanine. L-Arogenate <=> L-Phenylalanine + H2O + CO2 (R00691, EC 4.2.1.51). Catalysed by prephenate dehydratase: GH266_15285.
  3-Dehydroshikimate => 3,4-Dihydroxybenzoate. 3-Dehydroshikimate <=> 3,4-Dihydroxybenzoate + H2O (R01627, EC 4.2.1.118). Catalysed by 3-dehydroshikimate dehydratase: GH266_08495.
  Shikimate <=> 3-Dehydroshikimate. Shikimate + NAD+ <=> 3-Dehydroshikimate + NADH + H+ (R06847, EC 1.1.1.24). Catalysed by quinate/shikimate dehydrogenase (NAD+): GH266_20435.
  Indoleglycerol phosphate <=> Indole. Indoleglycerol phosphate <=> Indole + D-Glyceraldehyde 3-phosphate (R02340, EC 4.2.1.20). Catalysed by tryptophan synthase alpha chain: GH266_13635; tryptophan synthase beta chain: trpB.
  Indole => L-Tryptophan. L-Serine + Indole <=> L-Tryptophan + H2O (R00674, EC 4.2.1.20). Catalysed by tryptophan synthase alpha chain: GH266_13635; tryptophan synthase beta chain: trpB.
  Quinate <=> 3-Dehydroquinate. Quinate + NAD+ <=> 3-Dehydroquinate + NADH + H+ (R01872, EC 1.1.1.24). Catalysed by quinate/shikimate dehydrogenase (NAD+): GH266_20435.

## Modules complete in this genome
  Shikimate pathway, phosphoenolpyruvate + erythrose-4P => chorismate (M00022)
  Tryptophan biosynthesis, chorismate => tryptophan (M00023)
